Oxidative phosphorylation in Jhaorihella thermophila

Class: Energy metabolism. Proteins placed by automatic annotation (unreviewed entries).

Member: cytochrome-c oxidase (EC 7.1.1.9). Genes: SAMN05421751_102201 (A0A1H5TEB0)
  4 Fe(II)-[cytochrome c] + O2 + 8 H(+)(in) = 4 Fe(III)-[cytochrome c] + 2 H2O + 4 H(+)(out) [RHEA:11436]
Other members. Genes: SAMN05421751_102204 (A0A1H5TCS7)
